# Amino acid metabolism > degradation > arginine > urease

Organism: Gossypium hirsutum
Source: MapMan bin assignment (PLAZA 5.0)

Genes assigned to this bin (2):
- Gohir.A04G138800
- Gohir.D04G181700

Identifier: 4.2.1.2
Parent bin: Amino acid metabolism > degradation > arginine
